Organism: Morus notabilis
Source: PlantRegMap
Method: promoter motif matches that lie in conserved elements or pass the FunTFBS conservation filter

Targets with a functional binding site (FunTFBS) (17):
L484_007769, L484_018592, L484_008531, L484_017477, L484_006962, L484_012341, L484_001962, L484_010703, L484_014983, L484_002985, hypothetical, L484_017710, L484_003051, L484_022701, L484_024147, L484_027335, L484_010864

Targets with a motif in a conserved element (30):
L484_022388, L484_019572, L484_010320, L484_002212, L484_021175, L484_002532, L484_012918, L484_010034, L484_015233, L484_025258, L484_015505, L484_018799, L484_013726, L484_027784, L484_006827, L484_018067, L484_011258, L484_014867, L484_015359, L484_011098, L484_025668, L484_011444, L484_015592, L484_019624, L484_002533,
L484_002182, L484_004756, L484_016833, L484_017140, L484_016694

Regulon: L484_009100 targets
